# Naphthalene degradation - Gottschalkia acidurici
KEGG pathway cad00626
Organism: Gottschalkia acidurici (Prokaryotes > Bacteria > other Bacillota > Gottschalkia)
Derived from the reference map by orthology, which does not show that the pathway is active here.
Class: Metabolism > Xenobiotics biodegradation and metabolism

Reactions:
- 1-Hydroxymethylnaphthalene => 1-Naphthaldehyde. 1-Hydroxymethylnaphthalene + NAD+ <=> 1-Naphthaldehyde + NADH + H+ (R06917, EC 1.1.1.1). Catalysed by S-(hydroxymethyl)glutathione dehydrogenase / alcohol dehydrogenase: adhB (Curi_c26880).
- (2-Naphthyl)methanol => 2-Naphthaldehyde. (2-Naphthyl)methanol + NAD+ <=> 2-Naphthaldehyde + NADH + H+ (R06927, EC 1.1.1.1). Catalysed by S-(hydroxymethyl)glutathione dehydrogenase / alcohol dehydrogenase: adhB.
